1-deoxy-D-xylulose 5-phosphate biosynthesis in Siccibacter turicensis

Class: Metabolic intermediate biosynthesis. Proteins placed by automatic annotation (unreviewed entries).

Sub-pathway: 1-deoxy-D-xylulose 5-phosphate from D-glyceraldehyde 3-phosphate and pyruvate
Step 1 of 1: 1-deoxy-D-xylulose-5-phosphate synthase (EC 2.2.1.7). Genes: dxs (C7G83_00540, A0A2P8VNZ2)
  D-glyceraldehyde 3-phosphate + pyruvate + H(+) = 1-deoxy-D-xylulose 5-phosphate + CO2 [RHEA:12605]
